Toll Like Receptor TLR6:TLR2 Cascade

Organism: Xenopus tropicalis
Source: Reactome R-XTR-168188; GO: toll-like receptor TLR6:TLR2 signaling pathway (GO:0038124)

Inferred computationally, by protein orthology, from the curated human pathway; names of forms and residue numbers follow that pathway's proteins.

PMID: 14977973

Part of: Toll Like Receptor 2 (TLR2) Cascade
Contains the pathways:
- MyD88:MAL(TIRAP) cascade initiated on plasma membrane

Genes (sub-pathways included) (41): chuk, creb1, dusp4, dusp6, dusp7, ecsit, fos, ikbkb, ikbkg, jun, lrrc14, map2k4, map2k6, map3k1, map3k7, map3k8, mapk1, mapk10, mapk8, n4bp1, nfkb1, nlrc5, nlrx1, nod1, ripk2, rps27a, rps6ka1, rps6ka2, rps6ka3, tab1, tab2, tab3, tirap, tnip2, traf2, traf6, uba52, ubc, usp14, usp18, vrk3